Organism: Pseudoalteromonas arctica. Proteins placed by automatic annotation (unreviewed entries).

Sub-pathway: CDP-diacylglycerol from sn-glycerol 3-phosphate
Step 1 of 3: glycerol-3-phosphate 1-O-acyltransferase (EC 2.3.1.15). Genes: plsB (HHO47_10775, A0A7Y0DTI4)
  sn-glycerol 3-phosphate + an acyl-CoA = a 1-acyl-sn-glycero-3-phosphate + CoA [RHEA:15325]
Step 2 of 3: 1-acylglycerol-3-phosphate O-acyltransferase (EC 2.3.1.51). Genes: HHO47_09080 (A0A7Y0DSS5)
  a 1-acyl-sn-glycero-3-phosphate + an acyl-CoA = a 1,2-diacyl-sn-glycero-3-phosphate + CoA [RHEA:19709]
Step 3 of 3: phosphatidate cytidylyltransferase (EC 2.7.7.41). Genes: HHO47_10585 (A0A7Y0HCB6)
  a 1,2-diacyl-sn-glycero-3-phosphate + CTP + H(+) = a CDP-1,2-diacyl-sn-glycerol + diphosphate [RHEA:16229]

Pathway: CDP-diacylglycerol biosynthesis (phospholipid metabolism) in Pseudoalteromonas arctica.
